Organism: Natrinema altunense JCM 12890. Proteins placed by automatic annotation (unreviewed entries).

Sub-pathway: L-histidine from 5-phospho-alpha-D-ribose 1-diphosphate
Step 1 of 9: ATP phosphoribosyltransferase (EC 2.4.2.17). Genes: hisG (C485_13295, L9ZFL7)
  1-(5-phospho-beta-D-ribosyl)-ATP + diphosphate = 5-phospho-alpha-D-ribose 1-diphosphate + ATP [RHEA:18473]
Step 2 of 9: phosphoribosyl-ATP diphosphatase (EC 3.6.1.31). Genes: hisE (C485_18709, L9ZAL9)
  1-(5-phospho-beta-D-ribosyl)-ATP + H2O = 1-(5-phospho-beta-D-ribosyl)-5'-AMP + diphosphate + H(+) [RHEA:22828]
Step 3 of 9: phosphoribosyl-AMP cyclohydrolase (EC 3.5.4.19). Genes: hisI (C485_13435, L9ZF59)
  1-(5-phospho-beta-D-ribosyl)-5'-AMP + H2O = 1-(5-phospho-beta-D-ribosyl)-5-[(5-phospho-beta-D-ribosylamino)methylideneamino]imidazole-4-carboxamide [RHEA:20049]
Step 4 of 9: 1-(5-phosphoribosyl)-5-[(5-phosphoribosylamino)methylideneamino]imidazole-4-carboxamide isomerase (EC 5.3.1.16). Genes: hisA (C485_13650, L9ZHH3)
  1-(5-phospho-beta-D-ribosyl)-5-[(5-phospho-beta-D-ribosylamino)methylideneamino]imidazole-4-carboxamide = 5-[(5-phospho-1-deoxy-D-ribulos-1-ylimino)methylamino]-1-(5-phospho-beta-D-ribosyl)imidazole-4-carboxamide [RHEA:15469]
Step 5 of 9: imidazole glycerol-phosphate synthase (EC 4.3.2.10). Genes: hisF (C485_06175, L9ZSM3)
  5-[(5-phospho-1-deoxy-D-ribulos-1-ylimino)methylamino]-1-(5-phospho-beta-D-ribosyl)imidazole-4-carboxamide + L-glutamine = D-erythro-1-(imidazol-4-yl)glycerol 3-phosphate + 5-amino-1-(5-phospho-beta-D-ribosyl)imidazole-4-carboxamide + L-glutamate + H(+) [RHEA:24793]
Step 5 of 9: imidazole glycerol-phosphate synthase (EC 4.3.2.10); glutaminase (EC 3.5.1.2). Genes: hisH (C485_08382, L9ZKP7)
  5-[(5-phospho-1-deoxy-D-ribulos-1-ylimino)methylamino]-1-(5-phospho-beta-D-ribosyl)imidazole-4-carboxamide + L-glutamine = D-erythro-1-(imidazol-4-yl)glycerol 3-phosphate + 5-amino-1-(5-phospho-beta-D-ribosyl)imidazole-4-carboxamide + L-glutamate + H(+) [RHEA:24793]
  L-glutamine + H2O = L-glutamate + NH4(+) [RHEA:15889]
Step 6 of 9: imidazoleglycerol-phosphate dehydratase (EC 4.2.1.19). Genes: hisB (C485_13660, L9ZFC5)
  D-erythro-1-(imidazol-4-yl)glycerol 3-phosphate = 3-(imidazol-4-yl)-2-oxopropyl phosphate + H2O [RHEA:11040]
Step 7 of 9: histidinol-phosphate transaminase (EC 2.6.1.9). Genes: hisC (C485_12413, L9ZIZ9)
  L-histidinol phosphate + 2-oxoglutarate = 3-(imidazol-4-yl)-2-oxopropyl phosphate + L-glutamate [RHEA:23744]
Step 9 of 9: histidinol dehydrogenase (EC 1.1.1.23). Genes: hisD (C485_06560, L9ZPY9)
  L-histidinol + 2 NAD(+) + H2O = L-histidine + 2 NADH + 3 H(+) [RHEA:20641]

Pathway: L-histidine biosynthesis (amino-acid biosynthesis) in Natrinema altunense JCM 12890.
